Polypeptide chain elongation in Leptospira santarosai str. MOR084

Class: Protein biosynthesis. Proteins placed by automatic annotation (unreviewed entries).

Other members. Genes: efp (LEP1GSC179_0993, A0A0E2BJL1)
